Organism: Kushneria sinocarnis. Proteins placed by automatic annotation (unreviewed entries).

Sub-pathway: dimethylallyl diphosphate from (2E)-4-hydroxy-3-methylbutenyl diphosphate
Step 1 of 1: 4-hydroxy-3-methylbut-2-enyl diphosphate reductase (EC 1.17.7.4). Genes: ispH (C7446_3031, A0A420WSV3)
  isopentenyl diphosphate + 2 oxidized [2Fe-2S]-[ferredoxin] + H2O = (2E)-4-hydroxy-3-methylbut-2-enyl diphosphate + 2 reduced [2Fe-2S]-[ferredoxin] + 2 H(+) [RHEA:24488]
  dimethylallyl diphosphate + 2 oxidized [2Fe-2S]-[ferredoxin] + H2O = (2E)-4-hydroxy-3-methylbut-2-enyl diphosphate + 2 reduced [2Fe-2S]-[ferredoxin] + 2 H(+) [RHEA:24825]

Pathway: dimethylallyl diphosphate biosynthesis (isoprenoid biosynthesis) in Kushneria sinocarnis.
